Organism: Mus musculus (translated from human by orthology)
Evidence: text mining, prediction, high-throughput screens or automatic expansion of pathway diagrams; not curated as such by hand

Text-mined or predicted regulation:
- Transcription factors without a cited paper, each regulates transcription of [this gene product]: Atf4 [ARACNe-GTEx, HOCOMOCO, JASPAR, ReMap, DoRothEA confidence B]; Cebpa, Egr1, Ets1, Mitf, Tfap2c [PAZAR, DoRothEA confidence D]; Ctcf, Nrf1 [ENCODE-proximal]; E2f4 [ARACNe-GTEx, PAZAR, DoRothEA confidence D]; Sp1 [RegNetwork, TRED, DoRothEA confidence D]; Srebf1 [ENCODE-proximal, ReMap, DoRothEA confidence D]

Target: Shmt2
Identifier: Q9CZN7
Protein name: Serine hydroxymethyltransferase, mitochondrial